Pathway: TNF signaling pathway - Apodemus sylvaticus (European woodmouse)
KEGG pathway asyl04668
Organism: Apodemus sylvaticus (European woodmouse) (Eukaryotes > Animals > Mammals > Rodents)
Derived from the reference map by orthology, which does not show that the pathway is active here.
Class: Environmental Information Processing > Signal transduction

Tumor necrosis factor (TNF), as a critical cytokine, can induce a wide range of intracellular signal pathways including apoptosis and cell survival as well as inflammation and immunity. Activated TNF is assembled to a homotrimer and binds to its receptors (TNFR1, TNFR2) resulting in the trimerization of TNFR1 or TNFR2. TNFR1 is expressed by nearly all cells and is the major receptor for TNF (also called TNF-alpha). In contrast, TNFR2 is expressed in limited cells such as CD4 and CD8 T lymphocytes, endothelial cells, microglia, oligodendrocytes, neuron subtypes, cardiac myocytes, thymocytes and human mesenchymal stem cells. It is the receptor for both TNF and LTA (also called TNF-beta). Upon binding of the ligand, TNFR mediates the association of some adaptor proteins such as TRADD or TRAF2, which in turn initiate recruitment of signal transducers. TNFR1 signaling induces activation of many genes, primarily controlled by two distinct pathways, NF-kappa B pathway and the MAPK cascade, or apoptosis and necroptosis. TNFR2 signaling activates NF-kappa B pathway including PI3K-dependent NF-kappa B pathway and JNK pathway leading to survival.

[Interactions and regulation (reference wiring, genes placed by orthology)]
* Tnf activates Tnfrsf1a.
* Tnfrsf1a activates Tradd.
* Tnfrsf1a dissociates from Bag4.
* Traf2/Traf5 activates Map3k7, Map3k14 and 127689445 [BIRC2_3].
* 127689445 [BIRC2_3] ubiquitinates Ripk1.
* Ripk1 activates Ikbkg.
* Map3k7 phosphorylates Map2k4/Map2k7, Map2k3/Map2k6 and Ikbkb.
* Map2k3/Map2k6 phosphorylates Mapk12 group (Mapk12, Mapk11, Mapk14, Mapk13).
* Mapk12 group activates Cebpb.
* Mapk12 group acts indirectly on Rps6ka5/Rps6ka4.
* Rps6ka5/Rps6ka4 activates Creb1 group (Creb1, Creb3l3, Creb3l2, Creb3, Creb3l4, Creb3l1, Atf2, Atf4, Creb5, Atf6b).
* Map2k4/Map2k7 phosphorylates Mapk8/Mapk9/Mapk10.
* Mapk8/Mapk9/Mapk10 acts indirectly on Jun/Fos.
* Mapk8/Mapk9/Mapk10 activates Itch by phosphorylation.
* Itch inhibits Cflar.
* Cflar inhibits Casp8.
* Casp8 activates Casp7 and Casp3.
* Ikbkb phosphorylates Nfkbia.
* Nfkbia dissociates from Rela/Nfkb1.
* Rela/Nfkb1 induces expression of Cflar.
* Map3k14 phosphorylates Chuk.
* Map3k5 activates Map2k4/Map2k7.
* Map3k8 activates Map2k4/Map2k7.
* Map3k8 phosphorylates Map2k1.
* Map2k1 phosphorylates Mapk1/Mapk3.
* Mapk1/Mapk3 acts indirectly on Rps6ka5/Rps6ka4.
* Ripk1 binds Ripk3.
* Ripk3 phosphorylates Mlkl.
* Mlkl activates Pgam5.
* Ripk1 activates Fadd by phosphorylation.
* Fadd activates Casp8.
* Pgam5 activates Dnm1l by dephosphorylation.
* Tnf/Lta activates Tnfrsf1b.
* Tnfrsf1b activates Traf2 and Dab2ip.
* Tnfrsf1b indirectly activates Irf1.
* Traf2 activates Pik3cd group (Pik3cd, Pik3ca, Pik3cb, Pik3r1, Pik3r2, Pik3r3), Map3k14 and 127689445 [BIRC2_3].
* Map3k14 phosphorylates Ikbkg/Ikbkb/Chuk.
* Ikbkg/Ikbkb/Chuk phosphorylates Nfkbia.
* Pik3cd group acts indirectly on Akt2/Akt1/Akt3 (phosphorylation).
* 127689445 [BIRC2_3] activates Ripk1.
* Ripk1 activates Map2k3.
* Map2k3 phosphorylates Mapk12 group.
* Dab2ip acts indirectly on Mapk8/Mapk9/Mapk10.
* Mapk8/Mapk9/Mapk10 phosphorylates Jun.
* Irf1 induces expression of Ifnb1.

[Genes]
* Pik3cd (127681686): phosphatidylinositol-4,5-bisphosphate 3-kinase catalytic subunit alpha/beta/delta [K00922; EC 2.7.1.153]
* Pik3ca (127683433): phosphatidylinositol-4,5-bisphosphate 3-kinase catalytic subunit alpha/beta/delta [K00922; EC 2.7.1.153]
* Pik3cb (127689538): phosphatidylinositol-4,5-bisphosphate 3-kinase catalytic subunit alpha/beta/delta [K00922; EC 2.7.1.153]
* 127690200: matrix metalloproteinase-3 (stromelysin 1, progelatinase) [K01394; EC 3.4.24.17]
* Casp3 (127668739): caspase 3 [K02187; EC 3.4.22.56]
* Fadd (127693499): FAS-associated death domain protein [K02373]
* Nfkb1 (127682655): nuclear factor NF-kappa-B p105 subunit [K02580]
* Pik3r1 (127667050): phosphoinositide-3-kinase regulatory subunit alpha/beta/delta [K02649]
* Pik3r2 (127668454): phosphoinositide-3-kinase regulatory subunit alpha/beta/delta [K02649]
* Pik3r3 (127681120): phosphoinositide-3-kinase regulatory subunit alpha/beta/delta [K02649]
* Ripk1 (127664693): receptor-interacting serine/threonine-protein kinase 1 [K02861; EC 2.7.11.1]
* Tnf (127669947): tumor necrosis factor superfamily, member 2 [K03156]
* Tnfrsf1a (127679225): tumor necrosis factor receptor superfamily member 1A [K03158]
* Tradd (127671781): tumor necrosis factor receptor type 1-associated DEATH domain protein [K03171]
* Traf1 (127685280): TNF receptor-associated factor 1 [K03172]
* Traf2 (127685067): TNF receptor-associated factor 2 [K03173; EC 2.3.2.27]
* Traf3 (127686927): TNF receptor-associated factor 3 [K03174]
* Map2k1 (127688925): mitogen-activated protein kinase kinase 1 [K04368; EC 2.7.12.2]
* Mapk1 (127665757): (RefSeq) mitogen-activated protein kinase 1 [K04371; EC 2.7.11.24]
* Mapk3 (127696363): (RefSeq) mitogen-activated protein kinase 3 [K04371; EC 2.7.11.24]
* Atf4 (127667893): cyclic AMP-dependent transcription factor ATF-4 [K04374]
* Fos (127687102): proto-oncogene protein c-fos [K04379]
* Fas (127688405): tumor necrosis factor receptor superfamily member 6 [K04390]
* Casp7 (127685626): caspase 7 [K04397; EC 3.4.22.60]
* Casp8 (127692048): caspase 8 [K04398; EC 3.4.22.61]
* Tab1 (127668167): TAK1-binding protein 1 [K04403]
* Tab2 (127673552): TAK1-binding protein 2 [K04404]
* Map3k8 (127664708): mitogen-activated protein kinase kinase kinase 8 [K04415; EC 2.7.11.25]
* Map3k5 (127674176): mitogen-activated protein kinase kinase kinase 5 [K04426; EC 2.7.11.25]
* Map3k7 (127680606): mitogen-activated protein kinase kinase kinase 7 [K04427; EC 2.7.11.25]
* Map2k4 (127693731): mitogen-activated protein kinase kinase 4 [K04430; EC 2.7.12.2]
* Map2k7 (127672593): mitogen-activated protein kinase kinase 7 [K04431; EC 2.7.12.2]
* Map2k3 (127695182): mitogen-activated protein kinase kinase 3 [K04432; EC 2.7.12.2]
* Map2k6 (127694765): mitogen-activated protein kinase kinase 6 [K04433; EC 2.7.12.2]
* Mapk8 (127690613): mitogen-activated protein kinase 8/9/10 (c-Jun N-terminal kinase) [K04440; EC 2.7.11.24]
* Mapk9 (127693530): mitogen-activated protein kinase 8/9/10 (c-Jun N-terminal kinase) [K04440; EC 2.7.11.24]
* Mapk10 (127696261): mitogen-activated protein kinase 8/9/10 (c-Jun N-terminal kinase) [K04440; EC 2.7.11.24]
* Mapk12 (127667557): p38 MAP kinase [K04441; EC 2.7.11.24]
* Mapk11 (127667558): p38 MAP kinase [K04441; EC 2.7.11.24]
* Mapk14 (127669916): p38 MAP kinase [K04441; EC 2.7.11.24]
* Mapk13 (127669983): p38 MAP kinase [K04441; EC 2.7.11.24]
* Rps6ka5 (127687031): ribosomal protein S6 kinase alpha-5 [K04445; EC 2.7.11.1]
* Jun (127680955): transcription factor AP-1 [K04448]
* Atf2 (127685475): cyclic AMP-dependent transcription factor ATF-2 [K04450]
* Akt2 (127672764): RAC serine/threonine-protein kinase [K04456; EC 2.7.11.1]
* Akt1 (127686902): RAC serine/threonine-protein kinase [K04456; EC 2.7.11.1]
* Akt3 (127697194): RAC serine/threonine-protein kinase [K04456; EC 2.7.11.1]
* Map3k14 (127693803): mitogen-activated protein kinase kinase kinase 14 [K04466; EC 2.7.11.25]
* Chuk (127687060): inhibitor of nuclear factor kappa-B kinase subunit alpha [K04467; EC 2.7.11.10]
* Il1b (127685905): interleukin 1 beta [K04519]
* Socs3 (127694763): suppressor of cytokine signaling 3 [K04696]
* Cflar (127692965): CASP8 and FADD-like apoptosis regulator [K04724]
* Xiap (127674346): E3 ubiquitin-protein ligase XIAP [K04725; EC 2.3.2.27]
* Nfkbia (127687319): NF-kappa-B inhibitor alpha [K04734]
* Rela (127692218): transcription factor p65 [K04735]
* Tnfrsf1b (127681597): tumor necrosis factor receptor superfamily member 1B [K05141]
* Il18r1 (127692614): interleukin 18 receptor 1 [K05173]
* Ifnb1 (127679947): interferon beta [K05415]
* Lif (127696141): leukemia inhibitory factor [K05419]
* Csf2 (127695099): granulocyte-macrophage colony-stimulating factor [K05427]
* Il15 (127671531): interleukin 15 [K05433]
* Vegfc (127668441): vascular endothelial growth factor C/D [K05449]
* Vegfd (127675472): vascular endothelial growth factor C/D [K05449]
* Csf1 (127682820): macrophage colony-stimulating factor 1 [K05453]
* Lta (127669926): lymphotoxin alpha (TNF superfamily, member 1) [K05468]
* 127696412: C-X-C motif chemokine 2 [K05505]
* Cxcl6 (127696070): C-X-C motif chemokine 5/6 [K05506]
* Cx3cl1 (127672008): C-X3-C motif chemokine 1 [K05508]
* Itch (127686120): E3 ubiquitin-protein ligase Itchy [K05632; EC 2.3.2.26]
* Creb1 (127693011): cyclic AMP-responsive element-binding protein 1 [K05870]
* Jag1 (127685974): jagged-1 [K06052]
* Adam17 (127687439): disintegrin and metalloproteinase domain-containing protein 17 [K06059; EC 3.4.24.86]
* Icam1 (127689363): (RefSeq) intercellular adhesion molecule 1 [K06490]
* Sele (127697490): selectin, endothelial cell [K06494]
* Vcam1 (127682766): vascular cell adhesion molecule 1 [K06527]
* Ikbkb (127668811): inhibitor of nuclear factor kappa-B kinase subunit beta [K07209; EC 2.7.11.10]
* Ikbkg (127675793): inhibitor of nuclear factor kappa-B kinase subunit gamma [K07210]
* Mmp14 (127691566): matrix metalloproteinase-14 (membrane-inserted) [K07763; EC 3.4.24.80]
* Cyld (127672148): ubiquitin carboxyl-terminal hydrolase CYLD [K08601; EC 3.4.19.12]
* Ripk3 (127691510): receptor-interacting serine/threonine-protein kinase 3 [K08847; EC 2.7.11.1]
* Mlkl (127671939): mixed lineage kinase domain-like [K08849; EC 2.7.11.1]
* Junb (127671835): transcription factor jun-B [K09028]
* Creb5 (127678636): cyclic AMP-responsive element-binding protein 5 [K09047]
* Creb3l3 (127670911): cyclic AMP-responsive element-binding protein 3 [K09048]
* Creb3l2 (127678477): cyclic AMP-responsive element-binding protein 3 [K09048]
* Creb3 (127680718): cyclic AMP-responsive element-binding protein 3 [K09048]
* Creb3l4 (127682294): cyclic AMP-responsive element-binding protein 3 [K09048]
* Creb3l1 (127685629): cyclic AMP-responsive element-binding protein 3 [K09048]
* Atf6b (127670071): cyclic AMP-dependent transcription factor ATF-6 beta [K09049]
* Bcl3 (127675255): B-cell CLL/lymphoma 3 protein [K09258]
* Irf1 (127695267): interferon regulatory factor 1 [K09444]
* Bag4 (127668407): BCL2-associated athanogene 4 [K09558]
* Traf5 (127697876): TNF receptor-associated factor 5 [K09849]
* Cebpb (127686293): CCAAT/enhancer binding protein (C/EBP), beta [K10048]
* Nod2 (127671735): nucleotide-binding oligomerization domain-containing protein 2 [K10165]
* Tnfaip3 (127673872): tumor necrosis factor, alpha-induced protein 3 [K11859; EC 3.4.19.12]
* Ptgs2 (127697694): prostaglandin-endoperoxide synthase 2 [K11987; EC 1.14.99.1]
* Ccl5 (127695510): C-C motif chemokine 5 [K12499]
* Cxcl10 (127695916): C-X-C motif chemokine 10 [K12671]
* Tab3 (127674865): TAK1-binding protein 3 [K12793]
* Ccl20 (127693024): C-C motif chemokine 20 [K14625]
* Pgam5 (127672868): serine/threonine-protein phosphatase PGAM5 [K15637; EC 3.1.3.16]
* 127689445: baculoviral IAP repeat-containing protein 3 isoform X1 [K16060]
* Edn1 (127664660): endothelin-1 [K16366]
* Rps6ka4 (127691466): ribosomal protein S6 kinase alpha-4 [K16510; EC 2.7.11.1]
* Dnm1l (127666135): (RefSeq) dynamin-1-like protein isoform X1 [K17065; EC 3.6.5.5]
* Dab2ip (127685294): disabled homolog 2-interacting protein [K19901]
* Frmd8 (127692073): FERM domain-containing protein 8 [K23972]
